Propanoyl-CoA degradation in Phascolarctos cinereus

Class: Metabolic intermediate metabolism. Proteins placed by automatic annotation (unreviewed entries).

Sub-pathway: succinyl-CoA from propanoyl-CoA
Step 1 of 3: propionyl-CoA carboxylase (EC 6.4.1.3). Genes: PCCA (A0A6P5IEY1)
  propanoyl-CoA + hydrogencarbonate + ATP = (S)-methylmalonyl-CoA + ADP + phosphate + H(+) [RHEA:23720]
  butanoyl-CoA + hydrogencarbonate + ATP = (2S)-ethylmalonyl-CoA + ADP + phosphate + H(+) [RHEA:59520]

Not placed at a step:
Other members. Genes: PCCA (A0A6P5ICG6)
